CTP biosynthesis via salvage pathway in Thermoclostridium caenicola

Class: Pyrimidine metabolism. Proteins placed by automatic annotation (unreviewed entries).

Sub-pathway: CTP from cytidine
Step 1 of 3: uridine/cytidine kinase (EC 2.7.1.48). Genes: udk (SAMN05444373_10354, A0A1M6HS67)
  uridine + ATP = UMP + ADP + H(+) [RHEA:16825]
  cytidine + ATP = CMP + ADP + H(+) [RHEA:24674]
